oleate biosynthesis II (animals and fungi) in Minicystis rosea
Subsystem of Minicystis-rosea (paromita98/RECONSTRUCTION-OF-GENOME-SCALE-METABOLIC-MODEL), a genome-scale metabolic model of Minicystis rosea. It holds 15 reactions and 4 genes.

- H2O + Palmitoyl-CoA → H+ + CoA + Palmitate in the cytosol. Palmitoyl-CoA hydrolase (EC 3.1.2.2), no gene assigned.
- 2 H+ + O2 + strcoa + 2 Ferrocytochrome b5 → 2 H2O + Oleoyl-CoA + 2 Ferricytochrome b5 in the cytosol. MGDG specific palmitate delta-7 desaturase  [SP:A8J015_CHLRE] (EC 1.14.19.1), encoded by NZ_CP016211_1_12630761_12631453 or NZ_CP016211_1_12665588_12664677 or NZ_CP016211_1_735998_735138 or NZ_CP016211_1_9236601_9237389.
- H2O + Oleoyl-CoA → H+ + CoA + Oleate in the cytosol. Oleoyl-CoA hydrolase (EC 3.1.2.2), no gene assigned.
- H2O + Decanoyl-CoA → H+ + CoA + Decanoate in the cytosol. decanoyl-CoA hydrolase (EC 3.1.2.2), no gene assigned.
- H2O + Lauroyl-CoA → H+ + CoA + ddca in the cytosol. lauroyl-CoA hydrolase (EC 3.1.2.2), no gene assigned.
- H2O + Myristoyl-CoA → H+ + CoA + Myristic acid in the cytosol. myristoyl-CoA hydrolase (EC 3.1.2.2), no gene assigned.
- H2O + strcoa → H+ + CoA + ocdca in the cytosol. Stearoyl-CoA hydrolase (EC 3.1.2.2), no gene assigned.
- H2O + Icosanoyl-CoA → 2 H+ + CoA + Arachidic acid in the cytosol. Icosanoyl-CoA hydrolase (EC 3.1.2.2), no gene assigned.
- H2O + Linoleoyl-CoA → 2 H+ + CoA + Linoleate in the cytosol. Linoleoyl-CoA hydrolase (EC 3.1.2.2), no gene assigned.
- H2O + alpha-Linolenoyl-CoA → 2 H+ + CoA + Linolenate in the cytosol. rxn11713 (EC 3.1.2.2), no gene assigned.
- H2O + (5Z,8Z,11Z,14Z,17Z)-Icosapentaenoyl-CoA → 2 H+ + CoA + Eicosapentaenoic acid in the cytosol. rxn11714 (EC 3.1.2.2), no gene assigned.
- H2O + (4Z,7Z,10Z,13Z,16Z,19Z)-Docosahexaenoyl-CoA → 2 H+ + CoA + Docosahexaenoic acid in the cytosol. rxn11715 (EC 3.1.2.2), no gene assigned.
- H2O + gamma-Linolenoyl-CoA → 2 H+ + CoA + Gamolenic acid in the cytosol. rxn11716 (EC 3.1.2.2), no gene assigned.
- H2O + 8,11,14-Icosatrienoyl-CoA → 2 H+ + CoA + 8,11,14-Icosatrienoate in the cytosol. rxn11717 (EC 3.1.2.2), no gene assigned.
- H2O + Arachidonyl-CoA → 2 H+ + CoA + Arachidonate in the cytosol. rxn11718 (EC 3.1.2.2), no gene assigned.